Galactose metabolism in Actinomyces respiraculi

Class: Carbohydrate metabolism. Proteins placed by automatic annotation (unreviewed entries).

Member: UDP-glucose 4-epimerase (EC 5.1.3.2). Genes: galE (ID810_02140, A0A7T0PWJ7)
  UDP-alpha-D-glucose = UDP-alpha-D-galactose [RHEA:22168]
